Organism: Hermanssonia centrifuga. Proteins placed by automatic annotation (unreviewed entries).

Sub-pathway: D-glyceraldehyde 3-phosphate and glycerone phosphate from D-glucose
Step 1 of 4: hexokinase (EC 2.7.1.1). Genes: PHLCEN_2v5535 (A0A2R6P273), EW026_g4023 (A0A4S4KIH1)
  a D-hexose + ATP = a D-hexose 6-phosphate + ADP + H(+) [RHEA:22740]
  D-fructose + ATP = D-fructose 6-phosphate + ADP + H(+) [RHEA:16125]
Step 2 of 4: glucose-6-phosphate isomerase (EC 5.3.1.9). Genes: pgi (PHLCEN_2v5179, A0A2R6P8V7), pgi (EW026_g8190, A0A4S4K551)
  alpha-D-glucose 6-phosphate = beta-D-fructose 6-phosphate [RHEA:11816]
Step 3 of 4: 6-phosphofructokinase (EC 2.7.1.11). Genes: PHLCEN_2v9080 (A0A2R6NRY6), EW026_g5093 (A0A4S4KF61)
  beta-D-fructose 6-phosphate + ATP = beta-D-fructose 1,6-bisphosphate + ADP + H(+) [RHEA:16109]
Step 4 of 4: fructose-bisphosphate aldolase (EC 4.1.2.13). Genes: PHLCEN_2v1910 (A0A2R6RVH8), EW026_g1059 (A0A4S4KST4)
  beta-D-fructose 1,6-bisphosphate = D-glyceraldehyde 3-phosphate + dihydroxyacetone phosphate [RHEA:14729]

Sub-pathway: D-glyceraldehyde 3-phosphate from glycerone phosphate
Step 1 of 1: triose-phosphate isomerase (EC 5.3.1.1). Genes: PHLCEN_2v11347 (A0A2R6NK70), EW026_g5131 (A0A4S4KGT5)
  D-glyceraldehyde 3-phosphate = dihydroxyacetone phosphate [RHEA:18585]

Sub-pathway: pyruvate from D-glyceraldehyde 3-phosphate
Step 1 of 5: glyceraldehyde-3-phosphate dehydrogenase (phosphorylating) (EC 1.2.1.12); glyceraldehyde-3-phosphate dehydrogenase (NAD(P)(+)) (phosphorylating) (EC 1.2.1.59). Genes: PHLCEN_2v6850 (A0A2R6NYB9), EW026_g6309 (A0A4S4KBG8)
  D-glyceraldehyde 3-phosphate + phosphate + NAD(+) = (2R)-3-phospho-glyceroyl phosphate + NADH + H(+) [RHEA:10300]
Step 3 of 5: phosphoglycerate mutase (2,3-diphosphoglycerate-dependent) (EC 5.4.2.11); phosphoglycerate mutase (2,3-diphosphoglycerate-independent) (EC 5.4.2.12). Genes: PHLCEN_2v1402 (A0A2R6S3C0), EW026_g4533 (A0A4V3XAB1)
  (2R)-2-phosphoglycerate = (2R)-3-phosphoglycerate [RHEA:15901]
Step 4 of 5: phosphopyruvate hydratase (EC 4.2.1.11). Genes: PHLCEN_2v13063 (A0A2R6NFC9), EW026_g3667 (A0A4S4KJH0)
  (2R)-2-phosphoglycerate = phosphoenolpyruvate + H2O [RHEA:10164]
Step 5 of 5: pyruvate kinase (EC 2.7.1.40). Genes: PHLCEN_2v8801 (A0A2R6NSL8), EW026_g2540 (A0A4V3XAY7)
  pyruvate + ATP = phosphoenolpyruvate + ADP + H(+) [RHEA:18157]

Not placed at a step:
Other members. Genes: PHLCEN_2v1272 (A0A2R6S3I4)

Pathway: glycolysis (carbohydrate degradation) in Hermanssonia centrifuga.
